Regulon: 909883 targets
Species: Arabidopsis lyrata
Database: PlantRegMap
Method: promoter motif matches that lie in conserved elements or pass the FunTFBS conservation filter

Targets with a functional binding site (FunTFBS) (34):
337406 328593 495341 491722 341522 483978 927952 908243 888624 934635 896748 485976 933559 944962 337334 483794 930817 924701 322924 931076 486516 947132 319217 928294 927953
950731 921128 473425 924700 941505 932166 359365 341951 939481

Targets with a motif in a conserved element (219):
311847, 312706, 313215, 316416, 317800, 319167, 322327, 322499, 323008, 323761, 323836, 324045, 326334, 326738, 326799, 327171, 327172, 328341, 328525, 331796, 334832, 336372, 336838, 340454, 344325,
344684, 345894, 346095, 347582, 348673, 349233, 349416, 349641, 349656, 351629, 351825, 356894, 357071, 470102, 470466, 471334, 471799, 472107, 472613, 472973, 473140, 473227, 473471, 473504, 474393,
474494, 474559, 474889, 475285, 475777, 476012, 476098, 476164, 476800, 476818, 476875, 476986, 477272, 477496, 477609, 477713, 478093, 478434, 478975, 479128, 479536, 479964, 480733, 481093, 481398,
482111, 482209, 482722, 482815, 482845, 482859, 483437, 483550, 484068, 484221, 484445, 484491, 484578, 484960, 485632, 486233, 486242, 486605, 486999, 487504, 488060, 488800, 489724, 490061, 490196,
490467, 490781, 490949, 491080, 491451, 491522, 491609, 492149, 492164, 492194, 492977, 493362, 493913, 494258, 494259, 494993, 495143, 495677, 495793, 495812, 496048, 496112, 496774, 887699, 888608,
890951, 893404, 893605, 895572, 896828, 897162, 897856, 899102, 899931, 900563, 902923, 904843, 905680, 906841, 907291, 909166, 910743, 911122, 911407, 912704, 913197, 913997, 914105, 914177, 917392,
918583, 919476, 919477, 920743, 920825, 921105, 921275, 921680, 922159, 922921, 923731, 924051, 924833, 925155, 925394, 925686, 925864, 925964, 926445, 927567, 928368, 928998, 929158, 929399, 930994,
932690, 933337, 933470, 934151, 934930, 934997, 935864, 935867, 935868, 936753, 937017, 938312, 938338, 938640, 938648, 938779, 938801, 938802, 938922, 939346, 939651, 941044, 941455, 941802, 943140,
943174, 943189, 943395, 944513, 944677, 945606, 945865, 946999, 947253, 947766, 947978, 948887, 949045, 949298, 950253, 950971, 950983, 951631, 951789
